MapMan bin: protein > synthesis > ribosomal protein > unknown > small subunit > S19
Species: Eucalyptus grandis
Database: MapMan bin assignment (MapMan 3, Phytozome 201)
Identifier: 29.2.1.99.1.19
Parent bin: protein > synthesis > ribosomal protein > unknown > small subunit

Genes assigned to this bin (1):
- YP_009243673.1
